Pathway: Sulfur metabolism - Prevotella fusca
KEGG pathway pfus00920
Organism: Prevotella fusca (Prokaryotes > Bacteria > Bacteroidota > Prevotella)
Genes are placed on KEGG's reference pathway by orthology. The organism may not use every step.
Class: Metabolism > Energy metabolism

Cysteine biosynthesis, serine => cysteine (module M00021, complete in this genome)
(1) L-Serine => O-Acetyl-L-serine. L-Serine + Acetyl-CoA <=> O-Acetyl-L-serine + CoA (R00586, EC 2.3.1.30). Catalysed by serine O-acetyltransferase: ADJ77_05240, ADJ77_09940.
(2) O-Acetyl-L-serine + Hydrogen sulfide => L-Cysteine. O-Acetyl-L-serine + Hydrogen sulfide <=> L-Cysteine + Acetate (R00897, EC 2.5.1.47). Catalysed by cysteine synthase: ADJ77_00715.

Further reactions
* 3'-Phosphoadenylyl sulfate => Adenylyl sulfate. 3'-Phosphoadenylyl sulfate + H2O <=> Adenylyl sulfate + Orthophosphate (R00508, EC 3.1.3.7). Catalysed by bifunctional oligoribonuclease and PAP phosphatase NrnA: ADJ77_02345.
* L-Homoserine => O-Succinyl-L-homoserine. Succinyl-CoA + L-Homoserine <=> CoA + O-Succinyl-L-homoserine (R01777, EC 2.3.1.46). Catalysed by homoserine O-succinyltransferase/O-acetyltransferase: ADJ77_07565.

Modules complete in this genome
* Cysteine biosynthesis, serine => cysteine (M00021)
